EMBL GEMs Thalassobacter stenotrophicus CECT 5294: Fatty acid synthesis
Organism: Thalassobacter stenotrophicus CECT 5294
3 reactions and 2 genes.
The model file names no subsystems; reactions are grouped by the subsystem or pathway that their identifiers have in BiGG, VMH, KEGG or MetaCyc, so a group may be only a fragment of its pathway.

1. B-ketoacyl synthetase (octadecanoate) (KAS13), EC 2.3.1.41
   Acetyl-CoA + 23 H+ + 8 Malonyl-CoA + 16 Nicotinamide adenine dinucleotide phosphate - reduced → 8 CO2 + 9 Coenzyme A + 7 H2O + 16 Nicotinamide adenine dinucleotide phosphate + Octadecanoate (n-C18:0)  (cytosol)
   Genes: WP_058122702.1 and WP_058123450.1

2. B-ketoacyl synthetase (n-C18:1) (KAS17)
   Acetyl-CoA + 22 H+ + 8 Malonyl-CoA + 15 Nicotinamide adenine dinucleotide phosphate - reduced → 8 CO2 + 9 Coenzyme A + 7 H2O + 15 Nicotinamide adenine dinucleotide phosphate + Octadecenoate (n-C18:1)  (cytosol)
   Genes: WP_058122702.1 and WP_058123450.1

3. B-ketoacyl synthetase (n-C16:1) (KAS7)
   Acetyl-CoA + 19 H+ + 7 Malonyl-CoA + 13 Nicotinamide adenine dinucleotide phosphate - reduced → 7 CO2 + 8 Coenzyme A + 6 H2O + Hexadecenoate (n-C16:1) + 13 Nicotinamide adenine dinucleotide phosphate  (cytosol)
   Genes: WP_058122702.1 and WP_058123450.1